L-valine biosynthesis in Anaerosphaera aminiphila DSM 21120

Class: Amino-acid biosynthesis. Proteins placed by automatic annotation (unreviewed entries).

Sub-pathway: L-valine from pyruvate
Step 1 of 4: acetolactate synthase (EC 2.2.1.6). Genes: SAMN02745245_00848 (A0A1M5R7N0), SAMN02745245_00847 (A0A1M5R7Y5)
  2 pyruvate + H(+) = (2S)-2-acetolactate + CO2 [RHEA:25249]
Step 2 of 4: ketol-acid reductoisomerase (NADP(+)) (EC 1.1.1.86); ketol-acid reductoisomerase [NAD(P)(+)] (EC 1.1.1.383). Genes: ilvC (SAMN02745245_00846, A0A1M5R6V5)
  (2R)-2,3-dihydroxy-3-methylbutanoate + NADP(+) = (2S)-2-acetolactate + NADPH + H(+) [RHEA:22068]
  (2R,3R)-2,3-dihydroxy-3-methylpentanoate + NADP(+) = (S)-2-ethyl-2-hydroxy-3-oxobutanoate + NADPH + H(+) [RHEA:13493]
Step 3 of 4: dihydroxy-acid dehydratase (EC 4.2.1.9). Genes: ilvD (SAMN02745245_00845, A0A1M5R786)
  (2R)-2,3-dihydroxy-3-methylbutanoate = 3-methyl-2-oxobutanoate + H2O [RHEA:24809]
  (2R,3R)-2,3-dihydroxy-3-methylpentanoate = (S)-3-methyl-2-oxopentanoate + H2O [RHEA:27694]
Step 3 of 4: dihydroxy-acid dehydratase (EC 4.2.1.9). Genes: ilvD (SAMN02745245_01448, A0A1M5TFS4)
  (2R,3R)-2,3-dihydroxy-3-methylpentanoate = (S)-3-methyl-2-oxopentanoate + H2O [RHEA:27694]
  (2R)-2,3-dihydroxy-3-methylbutanoate = 3-methyl-2-oxobutanoate + H2O [RHEA:24809]
Step 4 of 4: branched-chain-amino-acid transaminase (EC 2.6.1.42). Genes: SAMN02745245_00844 (A0A1M5R754)
  L-valine + 2-oxoglutarate = 3-methyl-2-oxobutanoate + L-glutamate [RHEA:24813]
  L-leucine + 2-oxoglutarate = 4-methyl-2-oxopentanoate + L-glutamate [RHEA:18321]
  L-isoleucine + 2-oxoglutarate = (S)-3-methyl-2-oxopentanoate + L-glutamate [RHEA:24801]
